Organism: Duganella aquatilis. Proteins placed by automatic annotation (unreviewed entries).

Sub-pathway: L-seryl-tRNA(Sec) from L-serine and tRNA(Sec)
Step 1 of 1: serine--tRNA ligase (EC 6.1.1.11). Genes: serS (GJ698_15370, A0A844DD80)
  tRNA(Ser) + L-serine + ATP = L-seryl-tRNA(Ser) + AMP + diphosphate + H(+) [RHEA:12292]
  tRNA(Sec) + L-serine + ATP = L-seryl-tRNA(Sec) + AMP + diphosphate + H(+) [RHEA:42580]

Sub-pathway: selenocysteinyl-tRNA(Sec) from L-seryl-tRNA(Sec) (bacterial route)
Step 1 of 1: L-seryl-tRNA(Sec) selenium transferase (EC 2.9.1.1). Genes: selA (GJ698_24115, A0A844DG20)
  L-seryl-tRNA(Sec) + selenophosphate + H(+) = L-selenocysteinyl-tRNA(Sec) + phosphate [RHEA:22728]

Pathway: selenocysteinyl-tRNA(Sec) biosynthesis (aminoacyl-trna biosynthesis) in Duganella aquatilis.
